Upstream protein: Dipk2a
Organism: Rattus norvegicus (translated from human by orthology)
Modification: phosphorylation
Evidence: text mining, prediction, high-throughput screens or automatic expansion of pathway diagrams; not curated as such by hand; the effect may be indirect

Proteins and sites reported downstream:
1. Bad: Ser137 [Sparser; PMID 12049737]
2. Bax: Ser184 [Sparser]
3. Cdkn1a: Thr145 [Sparser; PMID 12119358]
4. Ctnnb1: Ser552 [Sparser; PMID 25107557]
5. Foxo1: Ser250 [Sparser; PMID 22400069, 23661003, 26230680]
6. Gsk3b: Ser9 [Sparser; PMID 24478626, 31914671, 33777320]
7. Nos1: Ser1412 [Sparser; PMID 25025574]
8. Pak1: Ser21 [Sparser; PMID 24529727]
9. Sh3rf1: Ser305 [Sparser; PMID 19368836]
10. Vim: Ser39 [Sparser; PMID 20856200]